Vitamin B2 metabolism in Clostridium cadaveris AGR2141
Subsystem of AGORA2 Clostridium cadaveris AGR2141, a genome-scale metabolic model of Clostridium cadaveris AGR2141, version 2.01. It holds 10 reactions and 9 genes.

1. 3,4-Dihydroxy-2-butanone-4-phosphate synthase, EC 4.1.99.12
   D-ribulose 5-phosphate(2-) -> 3,4-dihydroxy-2-butanone 4-phosphate + Formate + H+  (cytosol)
   Genes: g.208696.CDS.1724 and g.208696.CDS.1724

2. riboflavin synthase, EC 2.5.1.9
   4-(1-D-Ribitylamino)-5-aminouracil + 3,4-dihydroxy-2-butanone 4-phosphate -> 6,7-Dimethyl-8-(1-D-ribityl)lumazine + 2 H2O + phosphate  (cytosol)
   Genes: g.208696.CDS.1118

3. riboflavin synthase, EC 2.5.1.9
   2 6,7-Dimethyl-8-(1-D-ribityl)lumazine -> 4-(1-D-Ribitylamino)-5-aminouracil + Riboflavin  (cytosol)
   Genes: g.208696.CDS.1797

4. Riboflavin Kinase, EC 2.7.1.26
   ATP + Riboflavin -> ADP + FMN + H+  (cytosol)
   Genes: g.208696.CDS.1844 and g.208696.CDS.1844

5. FMN Adenylyltransferase, EC 2.7.7.2
   ATP + FMN + H+ -> FAD + Diphosphate  (cytosol)
   Genes: g.208696.CDS.1844 and g.208696.CDS.1844

6. GTP cyclohydrolase II, EC 3.5.4.25
   GTP + 3 H2O -> 2,5-Diamino-6-hydroxy-4-(5-phosphoribosylamino)-pyrimidine + Formate + 2 H+ + Diphosphate  (cytosol)
   Genes: g.208696.CDS.1724

7. diaminohydroxyphosphoribosylaminopyrimidine deaminase, EC 3.5.4.26
   2,5-Diamino-6-hydroxy-4-(5-phosphoribosylamino)-pyrimidine + H2O + H+ -> 5-Amino-6-(5-phosphoribosylamino)uracil + Ammonium  (cytosol)
   Genes: g.208696.CDS.1908 and g.208696.CDS.1908

8. 5-amino-6-(5-phosphoribosylamino)uracil reductase, EC 1.1.1.193
   5-Amino-6-(5-phosphoribosylamino)uracil + H+ + NADPH -> 5-Amino-6-(5-phosphoribitylamino)uracil + NADP+  (cytosol)
   Genes: g.208696.CDS.1908 or g.208696.CDS.1908

9. GTP diphosphokinase, EC 2.7.6.5
   ATP + GTP -> AMP + Guanosine 3-diphosphate 5-triphosphate + H+  (cytosol)
   Genes: g.208696.CDS.1884 or g.208696.CDS.225

10. 5-Nucleotidase (dTMP), EC 3.1.3.35, 3.1.3.5, 3.1.3.89
   H2O + NMN -> phosphate + N-Ribosylnicotinamide  (cytosol)
   Genes: g.208696.CDS.327 or g.208696.CDS.2791